Organism: Filimonas effusa. Proteins placed by automatic annotation (unreviewed entries).

Sub-pathway: (S)-malate from fumarate
Step 1 of 1: fumarate hydratase (EC 4.2.1.2). Genes: fumC (ESB13_14080, A0A4Q1D482)
  (S)-malate = fumarate + H2O [RHEA:12460]

Sub-pathway: oxaloacetate from (S)-malate (quinone route)
Step 1 of 1: malate dehydrogenase (quinone) (EC 1.1.5.4). Genes: mqo (ESB13_01100, A0A4Q1DEM8)
  (S)-malate + a quinone = a quinol + oxaloacetate [RHEA:46012]

Sub-pathway: isocitrate from oxaloacetate
Step 2 of 2: aconitate hydratase (EC 4.2.1.3). Genes: ESB13_00615 (A0A4Q1D7Y9), acnA (ESB13_03760, A0A4Q1DAK7)
  citrate = D-threo-isocitrate [RHEA:10336]

Sub-pathway: succinate from succinyl-CoA (ligase route)
Step 1 of 1: succinate--CoA ligase (ADP-forming) (EC 6.2.1.5); succinate--CoA ligase (GDP-forming) (EC 6.2.1.4). Genes: sucD (ESB13_12785, A0A4Q1D4W3), sucC (ESB13_23380, A0A4V1M9C5)
  succinate + ATP + CoA = succinyl-CoA + ADP + phosphate [RHEA:17661]
  GTP + succinate + CoA = succinyl-CoA + GDP + phosphate [RHEA:22120]

Not placed at a step:
Other members. Genes: ESB13_11235 (A0A4Q1DFA3)

Pathway: tricarboxylic acid cycle (carbohydrate metabolism) in Filimonas effusa.
